AMP biosynthesis via salvage pathway in Thermococcus profundus

Class: Purine metabolism. Proteins placed by automatic annotation (unreviewed entries).

Sub-pathway: AMP from ADP
Step 1 of 1: adenylate kinase (EC 2.7.4.3). Genes: adk (A3L09_06870, A0A2Z2MM60)
  AMP + ATP = 2 ADP [RHEA:12973]
